Cysteine and methionine metabolism in unclassified Alistipes (metagenomic species pangenome msp_0849)
Subsystem of Gut microbiome atlas model msp_0849, a genome-scale metabolic model of unclassified Alistipes (metagenomic species pangenome msp_0849). It holds 24 reactions.
The model file names no subsystems; reactions are grouped by the subsystem or pathway that their identifiers have in BiGG, VMH, KEGG or MetaCyc, so a group may be only a fragment of its pathway.

1. serine O-acetyltransferase, EC 2.3.1.30
   Acetyl-CoA + L-Serine => CoA + O-Acetyl-L-serine  (cytosol)

2. O3-Acetyl-L-serine acetate-lyase (adding hydrogen sulfide), EC 2.5.1.47, 2.5.1.65, 4.2.99.8
   H2S + O-Acetyl-L-serine => Acetate + H+ + L-Cysteine  (cytosol)

3. L-Cysteine L-homocysteine-lyase (deaminating), EC 4.1.99.1, 4.4.1.1, 4.4.1.8
   H2O + L-Cysteine => NH3 + Pyruvate + H2S  (cytosol)

4. L-Cystine Lysteine-lyase (deaminating), EC 4.4.1.1, 4.4.1.8
   H2O + L-Cystine <=> NH3 + Pyruvate + Thiocysteine  (cytosol)

5. O-Acetyl-L-homoserine acetate-lyase (adding methanethiol), EC 2.5.1.49, 4.2.99.8, 4.2.99.10
   H2S + O-Acetyl-L-homoserine => Acetate + H+ + Homocysteine  (cytosol)

6. S-Adenosyl-L-homocysteine hydrolase, EC 3.3.1.1
   Adenosine + Homocysteine => H2O + S-Adenosyl-homocysteine  (cytosol)

7. S-Adenosyl-L-homocysteine homocysteinylribohydrolase, EC 3.2.2.9
   H2O + S-Adenosyl-homocysteine <=> Adenine + S-Ribosylhomocysteine  (cytosol)

8. Methylthioadenosine methylthioribohydrolase, EC 3.2.2.16, 3.2.2.9
   H2O + 5-Methylthioadenosine <=> Adenine + 5-Methylthio-D-ribose  (cytosol)

9. 5-Methyltetrahydrofolate:L-homocysteine S-methyltransferase, EC 2.1.1.13, 2.1.1.14
   5-Methyltetrahydrofolate + Homocysteine => L-Methionine + Tetrahydrofolate  (cytosol)

10. ATP:L-methione S-adenosyltransferase, EC 2.5.1.6
   H2O + ATP + L-Methionine <=> Phosphate + PPi + S-Adenosyl-L-methionine  (cytosol)

11. S-Adenosyl-L-methionine:DNA (cytosine-5-)-methyltransferase, EC 2.1.1.37
   S-Adenosyl-L-methionine + DNA cytosine => S-Adenosyl-homocysteine + H+ + DNA 5-methylcytosine  (cytosol)

12. 2-keto-4-methylthiobutyrate transamination, EC 2.6.1.5, 2.6.1.57
   L-Glutamate + 4-methylthio 2-oxobutyrate <=> 2-Oxoglutarate + L-Methionine  (cytosol)

13. L-Cysteine:2-oxoglutarate aminotransferase, EC 2.6.1.3, 2.6.1.1
   2-Oxoglutarate + L-Cysteine <=> L-Glutamate + Mercaptopyruvate  (cytosol)

14. L-Cysteate:2-oxoglutarate aminotransferase, EC 2.6.1.1
   2-Oxoglutarate + L-Cysteate <=> L-Glutamate + 3-Sulfopyruvate  (cytosol)

15. 3-Sulfino-L-alanine:2-oxoglutarate aminotransferase, EC 2.6.1.1
   L-Glutamate + 3-Sulfinopyruvate => 2-Oxoglutarate + 3-Sulfinoalanine  (cytosol)

16. 3-Mercaptolactate:NAD+ oxidoreductase, EC 1.1.1.27
   NADH + H+ + Mercaptopyruvate => NAD + 3-Mercaptolactate  (cytosol)

17. L-Cysteine:oxygen oxidoreductase, EC 1.13.11.20
   O2 + L-Cysteine => H+ + 3-Sulfinoalanine  (cytosol)

18. L-Serine hydro-lyase (deaminating), EC 4.3.1.17
   L-Serine <=> H2O + Dehydroalanine  (cytosol)

19. Acetyl-CoA:L-homoserine O-acetyltransferase, EC 2.3.1.31
   Acetyl-CoA + L-Homoserine => CoA + O-Acetyl-L-homoserine  (cytosol)

20. O-Acetyl-L-homoserine acetate-lyase (adding methanethiol), EC 2.5.1.49
   H2S2O3 + O-Acetyl-L-homoserine + trdrd => Acetate + Sulfite + Homocysteine + trdox  (cytosol)

21. Succinyl-CoA:L-homoserine O-succinyltransferase, EC 2.3.1.46
   Succinyl-CoA + L-Homoserine => CoA + O-Succinyl-L-homoserine  (cytosol)

22. S-Adenosylmethioninamine:putrescine 3-aminopropyltransferase, EC 2.5.1.16
   Putrescine + S-Adenosylmethioninamine => H+ + 5-Methylthioadenosine + Spermidine  (cytosol)

23. S-Adenosylmethioninamine:putrescine 3-aminopropyltransferase, EC 2.5.1.16, 2.5.1.22
   Spermidine + S-Adenosylmethioninamine => H+ + 5-Methylthioadenosine + Spermine  (cytosol)

24. L-cysteate bisulfite-lyase (deaminating), EC 4.4.1.25
   H2O + L-Cysteate => NH3 + Pyruvate + Sulfite  (cytosol)